Tyrosine, Tryptophan, and Phenylalanine Metabolism in Chryseobacterium arachidis DSM 27619
Subsystem of EMBL GEMs Chryseobacterium arachidis DSM 27619, a genome-scale metabolic model of Chryseobacterium arachidis DSM 27619. It holds 21 reactions and 22 genes.
The model file names no subsystems; reactions are grouped by the subsystem or pathway that their identifiers have in BiGG, VMH, KEGG or MetaCyc, so a group may be only a fragment of its pathway.

reaction | equation | compartment | EC | gene rule | PMID
DDPA: 3-deoxy-D-arabino-heptulosonate 7-phosphate synthetase | D-Erythrose 4-phosphate + H2O + Phosphoenolpyruvate → 2-Dehydro-3-deoxy-D-arabino-heptonate 7-phosphate + Phosphate | cytosol | 2.5.1.54 | WP_072959418.1 | -
DHQS: 3-dehydroquinate synthase | 2-Dehydro-3-deoxy-D-arabino-heptonate 7-phosphate → 3-Dehydroquinate + Phosphate | cytosol | 4.2.3.4 | WP_072956003.1 or WP_072957879.1 or WP_072961760.1 | -
DHQTi: 3-dehydroquinate dehydratase, irreversible | 3-Dehydroquinate → 3-Dehydroshikimate + H2O | cytosol | 4.2.1.10 | WP_072953684.1 or WP_072961760.1 | -
SHK3Dr: Shikimate dehydrogenase | 3-Dehydroshikimate + H+ + NADPH ⇌ NADP+ + Shikimate | cytosol | 1.1.1.282 | WP_072957464.1 or WP_072961760.1 | -
SHKK: Shikimate kinase | ATP + Shikimate → ADP + H+ + Shikimate 5-phosphate | cytosol | 2.7.1.71 | WP_072957879.1 or WP_072961760.1 | -
PSCVT: 3-phosphoshikimate 1-carboxyvinyltransferase | Phosphoenolpyruvate + Shikimate 5-phosphate ⇌ 5-O-(1-Carboxyvinyl)-3-phosphoshikimate + Phosphate | cytosol | 2.5.1.19 | WP_072961760.1 | -
CHORS: Chorismate synthase | 5-O-(1-Carboxyvinyl)-3-phosphoshikimate → Chorismate + Phosphate | cytosol | 4.2.3.5 | WP_072954918.1 | -
ANS: Anthranilate synthase | Chorismate + L-Glutamine → Anthranilate + L-Glutamate + H+ + Pyruvate | cytosol | 4.1.3.27 | WP_072953028.1 or WP_072953281.1 or WP_072963641.1 or (WP_072953029.1 and WP_072953281.1) | -
ANPRT: Anthranilate phosphoribosyltransferase | Anthranilate + 5-Phospho-alpha-D-ribose 1-diphosphate → Diphosphate + N-(5-Phospho-D-ribosyl)anthranilate | cytosol | 2.4.2.18 | WP_072953028.1 or WP_072953281.1 | -
PRAIi: Phosphoribosylanthranilate isomerase (irreversible) | N-(5-Phospho-D-ribosyl)anthranilate → 1-(2-Carboxyphenylamino)-1-deoxy-D-ribulose 5-phosphate | cytosol | 5.3.1.24 | WP_072953025.1 | -
IGPS: Indole-3-glycerol-phosphate synthase | 1-(2-Carboxyphenylamino)-1-deoxy-D-ribulose 5-phosphate + H+ → C'-(3-Indolyl)-glycerol 3-phosphate + CO2 + H2O | cytosol | 4.1.1.48 | WP_072953026.1 | -
TRPS1: Tryptophan synthase (indoleglycerol phosphate) | C'-(3-Indolyl)-glycerol 3-phosphate + L-Serine → Glyceraldehyde 3-phosphate + H2O + L-Tryptophan | cytosol | 4.2.1.20 | WP_072953021.1 or (WP_072953021.1 and WP_072953023.1) | -
TRPS3: Tryptophan synthase (indoleglycerol phosphate) | C'-(3-Indolyl)-glycerol 3-phosphate → Glyceraldehyde 3-phosphate + Indole | cytosol | 4.2.1.20 | WP_072953021.1 | -
TRPS2: Tryptophan synthase (indole) | Indole + L-Serine → H2O + L-Tryptophan | cytosol | 4.2.1.20 | WP_072953023.1 | -
PHETA1: Phenylalanine transaminase | 2-Oxoglutarate + L-Phenylalanine ⇌ L-Glutamate + Phenylpyruvate | cytosol | 2.6.1.9 | WP_072956633.1 or WP_072957115.1 or WP_072959339.1 or WP_072959753.1 or WP_072964206.1 | -
TYRTA: Tyrosine transaminase | 2-Oxoglutarate + L-Tyrosine ⇌ 3-(4-Hydroxyphenyl)pyruvate + L-Glutamate | cytosol | 2.6.1.1, 2.6.1.5, 2.6.1.57 | WP_072957115.1 or WP_072959339.1 or WP_072959753.1 or WP_072964206.1 | -
IOR3b: Indolepyruvate ferredoxin oxidoreductase (hydroxyphenylpyvurate) | 3-(4-Hydroxyphenyl)pyruvate + CoA + Ferredoxin (oxidized form 4:2) ⇌ CO2 + H+ + 4 Hydroxyphenylacetyl CoA C29H42N7O18P3S + Ferredoxin (reduced form 4:2) | cytosol | - | - | -
IORb: Indolepyruvate ferredoxin oxidoreductase | CoA + Indolepyruvate + Ferredoxin (oxidized form 4:2) ⇌ CO2 + H+ + Ferredoxin (reduced form 4:2) + S-2-(indol-3-yl)acetyl-CoA | cytosol | - | - | -
CHORM: Chorismate mutase | Chorismate → Prephenate | cytosol | 5.4.99.5 | WP_072959418.1 | -
PPND: Prephenate dehydrogenase | NAD+ + Prephenate → 3-(4-Hydroxyphenyl)pyruvate + CO2 + NADH | cytosol | 1.3.1.12 | WP_072963885.1 | -
PPNDH: Prephenate dehydratase | H+ + Prephenate → CO2 + H2O + Phenylpyruvate | cytosol | 4.2.1.91 | WP_072953077.1 | -

Genes: WP_072953028.1, WP_072953281.1, WP_072963641.1, WP_072953029.1, WP_072959418.1, WP_072954918.1, WP_072956003.1, WP_072957879.1, WP_072961760.1, WP_072953684.1, WP_072953026.1, WP_072956633.1, WP_072957115.1, WP_072959339.1, WP_072959753.1, WP_072964206.1, WP_072963885.1, WP_072953077.1, WP_072953025.1, WP_072957464.1, WP_072953021.1, WP_072953023.1